# Cellular respiration > oxidative phosphorylation > NADH dehydrogenase complex > non-core modules > beta subcomplex > component NDUFB9

Organism: Durio zibethinus
Source: MapMan bin assignment (PLAZA 5.0)

Genes assigned to this bin (2):
- Duzib052G0771
- Duzib132G1204

Identifier: 2.4.1.4.2.7
Parent bin: Cellular respiration > oxidative phosphorylation > NADH dehydrogenase complex > non-core modules > beta subcomplex
